Siroheme biosynthesis in Micromonospora polyrhachis

Class: Porphyrin-containing compound metabolism. Proteins placed by automatic annotation (unreviewed entries).

Sub-pathway: sirohydrochlorin from precorrin-2
Step 1 of 1: precorrin-2 dehydrogenase (EC 1.3.1.76). Genes: FHR38_004248 (A0A7W7WQY6)
  precorrin-2 + NAD(+) = sirohydrochlorin + NADH + 2 H(+) [RHEA:15613]
